Organism: Brachypodium distachyon
Source: BrachypodiumCyc table of 20230103 (computationally predicted pathway/genome database)

Steps:
1. 4 H2O + GTP => 3 H+ + 2 phosphate + 2,5-diamino-6-(5-phospho-D-ribosylamino)pyrimidin-4(3H)-one + formate (EC 3.5.4.25)
   enzyme: GTP cyclohydrolase II, encoded by Bradi2g23220, Bradi3g38570, Bradi3g46520, Bradi3g46530
2. H+ + H2O + 2,5-diamino-6-(5-phospho-D-ribosylamino)pyrimidin-4(3H)-one => 5-amino-6-(5-phospho-D-ribosylamino)uracil + ammonium (EC 3.5.4.26)
   enzyme: diaminohydroxyphosphoribosylaminopyrimidine deaminase, encoded by Bradi1g77370, Bradi3g44230
3. 5-amino-6-(5-phospho-D-ribosylamino)uracil + NADPH + H+ => 5-amino-6-(5-phospho-D-ribitylamino)uracil + NADP+ (EC 1.1.1.193)
   enzyme: 5-amino-6-(5-phosphoribosylamino)uracil reductase, encoded by Bradi3g43370
4. 5-amino-6-(5-phospho-D-ribitylamino)uracil + H2O => 5-amino-6-(D-ribitylamino)uracil + phosphate (EC 3.1.3.104)
   enzyme: 5-amino-6-(5-phospho-D-ribitylamino)uracil phosphatase, encoded by Bradi2g00817, Bradi2g34490, Bradi4g20190, Bradi4g38620, Bradi5g18060
5. D-ribulose 5-phosphate => H+ + formate + 1-deoxy-L-glycero-tetrulose 4-phosphate (EC 4.1.99.12)
   enzyme: 3,4-dihydroxy-2-butanone-4-phosphate synthase, encoded by Bradi3g46520, Bradi3g46530
6. 5-amino-6-(D-ribitylamino)uracil + 1-deoxy-L-glycero-tetrulose 4-phosphate => H+ + 6,7-dimethyl-8-(1-D-ribityl)lumazine + phosphate + 2 H2O (EC 2.5.1.78)
   enzyme: 6,7-dimethyl-8-ribityllumazine synthase, encoded by Bradi1g10780, Bradi3g48435
   follows step 4
7. H+ + 2 6,7-dimethyl-8-(1-D-ribityl)lumazine => 5-amino-6-(D-ribitylamino)uracil + riboflavin (EC 2.5.1.9)
   enzyme: riboflavin synthase, encoded by Bradi4g05560
8. ATP + riboflavin => FMN + ADP + H+ (EC 2.7.1.26)
   enzyme: riboflavin kinase, encoded by Bradi2g50350, Bradi5g24050
9. FMN + ATP + H+ <=> FAD + diphosphate (EC 2.7.7.2)
   enzyme: FMN adenylyltransferase, encoded by Bradi1g05116, Bradi2g09380, Bradi2g09400

Genes (20): Bradi2g23220, Bradi3g38570, Bradi3g46520, Bradi3g46530, Bradi1g77370, Bradi3g44230, Bradi3g43370, Bradi2g00817, Bradi2g34490, Bradi4g20190, Bradi4g38620, Bradi5g18060, Bradi1g10780, Bradi3g48435, Bradi4g05560, Bradi2g50350, Bradi5g24050, Bradi1g05116, Bradi2g09380, Bradi2g09400

Pathway name: flavin biosynthesis I (bacteria and plants)

Identifier: RIBOSYN2-PWY
Synonyms: riboflavin, FMN and FAD biosynthesis; vitamin B2 biosynthesis
Pathway class: Flavin Biosynthesis
Evidence in the reference record: experimental

Summary (from the reference record of this pathway):
General background: Riboflavin (vitamin B2) is produced exclusively in microorganisms and plants and has to be taken up by humans through their diet. In addition, a large amount of riboflavin is manufactured biotechnically to satisfy the need for this vitamin in human and animal nutrition and as a food colorant [PMID 16010344]. Riboflavin is the precursor for the flavocoenzymes FMN and FAD which constitute essential cofactors in crucial life processes in all organisms such as electron transport, photosynthesis, fatty acid oxidation and vitamin metabolism [PMID 16183635]. About the pathway: The biosynthesis of riboflavin is fed by two branches and is built from one molecule of GTP and two molecules of ribulose 5-phosphate. The first committed step in the pathway is catalyzed by GTP cyclohydrolase II which is a bifunctional enzyme also expressing 3,4-dihydroxy-2-butanone 4-phosphate synthase activity. Therefore the enzyme catalyzes the first steps in both branches, i.e. the formation of the pyrimidine and of the carbohydrate from GTP and ribulose-5-phosphate, respectively [PMID 7642114] [PMID 10783978]. The deamination of the reaction product 2,5-diamino-6-ribosylamino-4(3H)-pyrimidinone 5'-phosphate to form 5-amino-6-ribosylamino-2,4(1H,3H)-pyrimidinedione 5'-phosphate is carried out by diaminohydroxyphosphoribosylaminopyrimidine deaminase which activity has been demonstrated in Arabidopsis thaliana [PMID 15208317]. The further metabolization to 5-amino-6-ribitylamino-2,4(1H,3H)-pyrimidinedione occurs by the consecutive action of a reductase and a phosphatase which both have not yet been identified in Arabidopsis. The condensation of that pyrimidine derivative with 3,4-dihydroxy-2-butanone-4-phosphate (from the ribulose 5-phosphate branch) to afford 6,7-dimethyl-8-ribityllumazine is carried out by 6,7-dimethyl-8-ribityllumazine (DMRL) synthase [PMID 10419541], an enzyme with a complex structure of 60 identical 16.5-kDa subunits [PMID 10595538]. The following dismutation of 6,7-dimethyl-8-ribityllumazine to form riboflavin is catalyzed by riboflavin synthase. The dismutation side-product 5-amino-6-ribitylamino-2,4(1H,3H)-pyrimidinedione is than recycled and fed back to the riboflavin biosynthetic route [PMID 15927885]. Beyond the scope of riboflavin biosynthesis the formation of the flavocoenzymes FMN and FAD is catalyzed by two phosphotransferases, i.e. riboflavin kinase and FMN adenylyltransferase, respectively. The former enzyme has been identified and characterized in Arabidopsis actually demonstrating the bifunctional nature of the enzyme as riboflavin synthase/FMN hydrolase [PMID 16183635].
